Organism: Vagococcus fluvialis bH819. Proteins placed by automatic annotation (unreviewed entries).

Sub-pathway: NH(3) and pyruvate from L-alanine
Step 1 of 1: alanine dehydrogenase (EC 1.4.1.1). Genes: FM121_13885 (A0A1X6WSC1)
  L-alanine + NAD(+) + H2O = pyruvate + NH4(+) + NADH + H(+) [RHEA:18405]

Pathway: L-alanine degradation via dehydrogenase pathway (amino-acid degradation) in Vagococcus fluvialis bH819.
